# RNA biosynthesis > transcriptional regulation > AHL transcription factor superfamily > clade-A transcription factor (AHL)

Organism: Chenopodium quinoa
Source: MapMan bin assignment (MapMan store resource 546)

Genes assigned to this bin (14):
- aur62001078-ra
- aur62004227-ra
- aur62004882-ra
- aur62007280-ra
- aur62010528-ra
- aur62010674-ra
- aur62012131-ra
- aur62013621-ra
- aur62017209-ra
- aur62017367-ra
- aur62018724-ra
- aur62035176-ra
- aur62040705-ra
- aur62044773-ra

Identifier: 15.5.8.1
Parent bin: RNA biosynthesis > transcriptional regulation > AHL transcription factor superfamily
